Pathway: Nucleotide excision repair - Bombus impatiens (common eastern bumble bee)
KEGG pathway bim03420
Organism: Bombus impatiens (common eastern bumble bee) (Eukaryotes > Animals > Insects > Hymenoptera)
Derived from the reference map by orthology, which does not show that the pathway is active here.
Class: Genetic Information Processing > Replication and repair

Nucleotide excision repair (NER) is a mechanism to recognize and repair bulky DNA damage caused by compounds, environmental carcinogens, and exposure to UV-light. In humans hereditary defects in the NER pathway are linked to at least three diseases: xeroderma pigmentosum (XP), Cockayne syndrome (CS), and trichothiodystrophy (TTD). The repair of damaged DNA involves at least 30 polypeptides within two different sub-pathways of NER known as transcription-coupled repair (TCR-NER) and global genome repair (GGR-NER). TCR refers to the expedited repair of lesions located in the actively transcribed strand of genes by RNA polymerase II (RNAP II). In GGR-NER the first step of damage recognition involves XPC-hHR23B complex together with XPE complex (in prokaryotes, uvrAB complex). The following steps of GGR-NER and TCR-NER are similar.

## Genes
* Roc1a (100750218): RING-box protein 1A [K03868; EC 2.3.2.32]
* Cul4 (100740815): cullin-4A isoform X1 [K10609]
* pic (100741904): DNA damage-binding protein 1 [K10610]
* Xpc (100743476): DNA repair protein complementing XP-C cells homolog isoform X2 [K10838]
* Rad23 (100749236): UV excision repair protein RAD23 homolog B [K10839]
* 100743580: DNA excision repair protein ERCC-6 isoform X2 [K10841]
* RpII215 (100742572): DNA-directed RNA polymerase II subunit RPB1 [K03006; EC 2.7.7.6]
* RpII140 (100750174): DNA-directed RNA polymerase II subunit RPB2 [K03010; EC 2.7.7.6]
* RpII33 (100745688): DNA-directed RNA polymerase II subunit RPB3 [K03011]
* Rpb5 (100748620): DNA-directed RNA polymerases I, II, and III subunit RPABC1 [K03013]
* RpII18 (100746322): DNA-directed RNA polymerases I, II, and III subunit RPABC2 [K03014]
* Rpb7 (100743191): DNA-directed RNA polymerase II subunit RPB7 [K03015]
* Rpb8 (105680630): DNA-directed RNA polymerases I, II, and III subunit RPABC3 [K03016]
* RpII15 (100740229): DNA-directed RNA polymerase II subunit RPB9 [K03017]
* Rpb10 (100749211): DNA-directed RNA polymerases I, II, and III subunit RPABC5 [K03007]
* Rpb12 (100741160): DNA-directed RNA polymerases I, II, and III subunit RPABC4 [K03009]
* Rpb11 (100743624): DNA-directed RNA polymerase II subunit RPB11 isoform X1 [K03008]
* Polr2M (100747450): DNA-directed RNA polymerase II subunit GRINL1A [K21987]
* Cdk7 (100748883): cyclin-dependent kinase 7 [K02202; EC 2.7.11.22, 2.7.11.23]
* Mat1 (100743440): CDK-activating kinase assembly factor MAT1 [K10842]
* CycH (100744681): cyclin-H [K06634]
* hay (100741822): general transcription and DNA repair factor IIH helicase subunit XPB [K10843; EC 5.6.2.4]
* Xpd (100743697): general transcription and DNA repair factor IIH helicase subunit XPD [K10844; EC 5.6.2.3]
* Tfb5 (100741189): general transcription factor IIH subunit 5 [K10845]
* Tfb1 (100746420): general transcription factor IIH subunit 1 [K03141]
* Ssl1 (100743113): general transcription factor IIH subunit 2 [K03142]
* Tfb4 (100747404): general transcription factor IIH subunit 3 [K03143]
* mrn (100747453): general transcription factor IIH subunit 4 isoform X1 [K03144]
* mus201 (100745059): DNA repair protein complementing XP-G cells isoform X2 [K10846]
* Xpac (100745947): DNA repair protein complementing XP-A cells homolog [K10847]
* RpA-70 (100747726): replication protein A 70 kDa DNA-binding subunit isoform X1 [K07466]
* 100746970: replication protein A 32 kDa subunit isoform X1 [K10739]
* 100747206: replication protein A 32 kDa subunit-like [K10739]
* 100750109: uncharacterized protein LOC100750109 [K10740]
* mei-9 (100741106): DNA repair endonuclease XPF [K10848; EC 3.1.-.-]
* Ercc1 (100746091): DNA excision repair protein ERCC-1 [K10849]
* DNApol-delta (100743961): DNA polymerase delta catalytic subunit isoform X2 [K02327; EC 2.7.7.7]
* 100740047: DNA polymerase delta small subunit-like [K02328]
* 100749399: DNA polymerase delta subunit 2 isoform X1 [K02328]
* 100749133: DNA polymerase delta subunit 3 [K03504]
* DNApol-epsilon255 (100741328): DNA polymerase epsilon catalytic subunit A [K02324; EC 2.7.7.7]
* DNApol-epsilon58 (100747562): DNA polymerase epsilon subunit 2 isoform X1 [K02325; EC 2.7.7.7]
* Chrac-14 (100743328): DNA polymerase epsilon subunit 3 [K02326; EC 2.7.7.7]
* PolE4 (100740208): DNA polymerase epsilon subunit 4 [K03506; EC 2.7.7.7]
* PCNA (100740536): proliferating cell nuclear antigen [K04802]
* Gnf1 (100741454): replication factor C subunit 1 [K10754]
* RfC4 (100741414): replication factor C subunit 2 [K10755]
* 100749976: replication factor C subunit 4 [K10755]
* RfC3 (100741701): replication factor C subunit 5 isoform X1 [K10756]
* RfC38 (100743082): replication factor C subunit 3 [K10756]
* DNAlig1 (100748010): DNA ligase 1 isoform X1 [K10747; EC 6.5.1.1, 6.5.1.6, 6.5.1.7]
